Monoterpenoid biosynthesis in Anaerostipes rhamnosivorans
Subsystem of 1229621.4 (emmamglass/ProbioticsAndWomensHealth), a genome-scale metabolic model of Anaerostipes rhamnosivorans. It holds 4 reactions and 1 gene.
The model file names no subsystems; reactions are grouped by the subsystem or pathway that their identifiers have in BiGG, VMH, KEGG or MetaCyc, so a group may be only a fragment of its pathway.

reaction | equation | compartment | EC | gene rule | PMID
(-)-Limonene,NADPH:oxygen oxidoreductase (6-hydroxylating) | Limonene + NADPH + O2 + H+ -> (-)-trans-Carveol + H2O + NADP | cytosol | 1.14.13.48 | ag:AAC25032 | -
Carveol Dehydrogenase | NADP + (-)-trans-Carveol <-> Carvol + NADPH + H+ | cytosol | 1.1.1.243 | ag:AAC25032 | -
(-)-Limonene,NADPH:oxygen oxidoreductase (7-hydroxylating) | NADPH + O2 + H+ + Limonene -> Perillyl alcohol + H2O + NADP | cytosol | 1.14.13.49 | ag:AAC25032 | -
Geranyl-Diphosphate Diphosphate-Lyase [Cyclizing, (-)-Endo-Fenchol-Forming] | H2O + Geranyldiphosphate <-> Fenchyl alcohol + PPi + H+ | cytosol | 4.2.3.10 | - | -